Riboflavin biosynthesis in Halocynthiibacter styelae

Class: Cofactor biosynthesis. Proteins placed by automatic annotation (unreviewed entries).

Sub-pathway: 2-hydroxy-3-oxobutyl phosphate from D-ribulose 5-phosphate
Step 1 of 1: 3,4-dihydroxy-2-butanone-4-phosphate synthase (EC 4.1.99.12). Genes: ribB (H1D41_02825, A0A8J7IVT2)
  D-ribulose 5-phosphate = (2S)-2-hydroxy-3-oxobutyl phosphate + formate + H(+) [RHEA:18457]

Sub-pathway: 5-amino-6-(D-ribitylamino)uracil from GTP
Step 1 of 4: GTP cyclohydrolase II (EC 3.5.4.25). Genes: ribA (H1D41_13955, A0A8J7IPK7)
  GTP + 4 H2O = 2,5-diamino-6-hydroxy-4-(5-phosphoribosylamino)-pyrimidine + formate + 2 phosphate + 3 H(+) [RHEA:23704]
Step 2 of 4: diaminohydroxyphosphoribosylaminopyrimidine deaminase (EC 3.5.4.26); 5-amino-6-(5-phosphoribosylamino)uracil reductase (EC 1.1.1.193). Genes: ribD (H1D41_02850, A0A8J7J3I9)
  2,5-diamino-6-hydroxy-4-(5-phosphoribosylamino)-pyrimidine + H2O + H(+) = 5-amino-6-(5-phospho-D-ribosylamino)uracil + NH4(+) [RHEA:21868]
  5-amino-6-(5-phospho-D-ribitylamino)uracil + NADP(+) = 5-amino-6-(5-phospho-D-ribosylamino)uracil + NADPH + H(+) [RHEA:17845]

Sub-pathway: riboflavin from 2-hydroxy-3-oxobutyl phosphate and 5-amino-6-(D-ribitylamino)uracil
Step 1 of 2: 6,7-dimethyl-8-ribityllumazine synthase (EC 2.5.1.78). Genes: ribH (H1D41_14295, A0A8J7IKC8), ribH (H1D41_02820, A0A8J7LKG0)
  (2S)-2-hydroxy-3-oxobutyl phosphate + 5-amino-6-(D-ribitylamino)uracil = 6,7-dimethyl-8-(1-D-ribityl)lumazine + phosphate + 2 H2O + H(+) [RHEA:26152]
